L-leucine biosynthesis in Actinomadura coerulea

Class: Amino-acid biosynthesis. Proteins placed by automatic annotation (unreviewed entries).

Sub-pathway: L-leucine from 3-methyl-2-oxobutanoate
Step 1 of 4: 2-isopropylmalate synthase (EC 2.3.3.13). Genes: leuA (BKA00_000380, A0A7X0KWN2), leuA (BKA00_003142, A0A7X0KZ89)
  3-methyl-2-oxobutanoate + acetyl-CoA + H2O = (2S)-2-isopropylmalate + CoA + H(+) [RHEA:21524]
Step 2 of 4: 3-isopropylmalate dehydratase (EC 4.2.1.33). Genes: leuD (BKA00_000091, A0A7X0FT19), leuC (BKA00_000090, A0A7X0FUF9)
  (2R,3S)-3-isopropylmalate = (2S)-2-isopropylmalate [RHEA:32287]
Step 4 of 4: branched-chain-amino-acid transaminase (EC 2.6.1.42). Genes: BKA00_000055 (A0A7X0FSZ1)
  L-isoleucine + 2-oxoglutarate = (S)-3-methyl-2-oxopentanoate + L-glutamate [RHEA:24801]
  L-valine + 2-oxoglutarate = 3-methyl-2-oxobutanoate + L-glutamate [RHEA:24813]
  L-leucine + 2-oxoglutarate = 4-methyl-2-oxopentanoate + L-glutamate [RHEA:18321]
